Zeatin biosynthesis in Brucella ovis (strain ATCC 25840 / 63/290 / NCTC 10512)
Subsystem of Path2Models BMID000000141488, a genome-scale metabolic model of Brucella ovis (strain ATCC 25840 / 63/290 / NCTC 10512). It holds 1 reaction and 1 gene.
The model assigns no subsystems; reactions are grouped by the KEGG pathway of their KEGG reaction, so a group may be only a fragment of its pathway. Arrows are two-way because the pipeline did not curate directions.

reaction | equation | compartment | EC | gene rule | PMID
MNXR59223_i: delta2-isopentenyl-diphosphate:tRNA isopentenyltransferase | Dimethylallyl diphosphate + polynucleotide <-> diphosphate(3-) + tRNA containing 6-isopentenyladenosine | intracellular | 2.5.1.75, 2.5.1.8 | miaA [BOV_1347] | -